# Aminobenzoate degradation - Anoxybacterium hadale
KEGG pathway ahad00627
Organism: Anoxybacterium hadale (Prokaryotes > Bacteria > Clostridia > Anoxybacterium)
Genes are placed on KEGG's reference pathway by orthology. The organism may not use every step.
Only part of this genome's gene assignments is listed here.
Class: Metabolism > Xenobiotics biodegradation and metabolism

[Reactions]
* 3-Hydroxy-5-oxohexanoate => 3-Hydroxy-5-oxohexanoyl-CoA. 3-Hydroxy-5-oxohexanoate + Acetyl-CoA <=> 3-Hydroxy-5-oxohexanoyl-CoA + Acetate (R07832, EC 2.8.3.8). Catalysed by acetate CoA/acetoacetate CoA-transferase alpha subunit: FRZ06_14590.
